AMP biosynthesis via de novo pathway in Bursaphelenchus xylophilus

Class: Purine metabolism. Proteins placed by automatic annotation (unreviewed entries).

Sub-pathway: AMP from IMP
Step 1 of 2: adenylosuccinate synthase (EC 6.3.4.4). Genes: BXYJ_LOCUS3814 (A0A7I8WQC9)
  IMP + L-aspartate + GTP = N(6)-(1,2-dicarboxyethyl)-AMP + GDP + phosphate + 2 H(+) [RHEA:15753]
Step 2 of 2: adenylosuccinate lyase (EC 4.3.2.2). Genes: BXYJ_LOCUS1616 (A0A7I8XI20)
  (2S)-2-[5-amino-1-(5-phospho-beta-D-ribosyl)imidazole-4-carboxamido]succinate = 5-amino-1-(5-phospho-beta-D-ribosyl)imidazole-4-carboxamide + fumarate [RHEA:23920]
  N(6)-(1,2-dicarboxyethyl)-AMP = fumarate + AMP [RHEA:16853]
